A KEGG organism pathway
Organism: Corynebacterium felinum (Prokaryotes > Bacteria > Actinomycetota > Corynebacterium)
Derived from the reference map by orthology, which does not show that the pathway is active here.

## Reaction sequence 1
Step 1: UDP-glucose <=> UDP-alpha-D-galactose (R00291, EC 5.1.3.2). Catalysed by UDP-glucose 4-epimerase: galE (CFELI_08370).
Step 2: UDP-alpha-D-galactose <=> UDP-alpha-D-galactofuranose (R00505, EC 5.4.99.9). Catalysed by UDP-galactopyranose mutase: glf (CFELI_13220).

## Further reactions
- alpha-D-Galactose => alpha-D-Galactose 1-phosphate. ATP + alpha-D-Galactose <=> ADP + alpha-D-Galactose 1-phosphate (R01092, EC 2.7.1.6). Catalysed by galactokinase: galK (CFELI_09810).
- D-Tagatose 6-phosphate <=> D-Tagatose 1,6-bisphosphate. D-Tagatose 6-phosphate + ATP <=> D-Tagatose 1,6-bisphosphate + ADP (R03236, EC 2.7.1.11). Catalysed by ATP-dependent phosphofructokinase / diphosphate-dependent phosphofructokinase: pfkA (CFELI_05485).
- alpha-D-Glucose <=> alpha-D-Glucose 6-phosphate. ATP + alpha-D-Glucose <=> ADP + alpha-D-Glucose 6-phosphate (R01786, EC 2.7.1.2). Catalysed by glucokinase: nanK (CFELI_04075), glkA (CFELI_09465).
- Sucrose => D-Glucose + D-Fructose. Sucrose + H2O <=> D-Fructose + D-Glucose (R00801, EC 3.2.1.26). Catalysed by beta-fructofuranosidase: scrB (CFELI_04845).
- Raffinose => Melibiose. Raffinose + H2O <=> Melibiose + D-Fructose (R02410, EC 3.2.1.26). Catalysed by beta-fructofuranosidase: scrB.
- Stachyose => D-Gal alpha 1->6D-Gal alpha 1->6D-Glucose. Stachyose + H2O <=> D-Gal alpha 1->6D-Gal alpha 1->6D-Glucose + D-Fructose (R03635, EC 3.2.1.26). Catalysed by beta-fructofuranosidase: scrB.
- D-Glucose 1-phosphate <=> UDP-glucose. UTP + D-Glucose 1-phosphate <=> Diphosphate + UDP-glucose (R00289, EC 2.7.7.9). Catalysed by UTP--glucose-1-phosphate uridylyltransferase: gtaB (CFELI_03975).
- D-Glucose 1-phosphate <=> alpha-D-Glucose 6-phosphate (R00959, EC 5.4.2.2). Catalysed by phosphoglucomutase: pgm (CFELI_11440).

Name of this pathway: Galactose metabolism - Corynebacterium felinum
KEGG pathway cfeu00052
Class: Metabolism > Carbohydrate metabolism

## Modules complete in this genome
- UDP-Galf biosynthesis, UDP-Glc => UDP-Galf (M01004)
